L-threonine biosynthesis in Bacillus aquiflavi

Class: Amino-acid biosynthesis. Proteins placed by automatic annotation (unreviewed entries).

Sub-pathway: L-threonine from L-aspartate
Step 1 of 5: aspartate kinase (EC 2.7.2.4). Genes: dapG (G4D64_03540, A0A6B3VUI5), G4D64_14210 (A0A6B3W2B2)
  L-aspartate + ATP = 4-phospho-L-aspartate + ADP [RHEA:23776]
Step 2 of 5: aspartate-semialdehyde dehydrogenase (EC 1.2.1.11). Genes: asd (G4D64_03535, A0A6B3VYG1)
  L-aspartate 4-semialdehyde + phosphate + NADP(+) = 4-phospho-L-aspartate + NADPH + H(+) [RHEA:24284]
Step 3 of 5: homoserine dehydrogenase (EC 1.1.1.3). Genes: G4D64_02340 (A0A6B3VXU3)
  L-homoserine + NADP(+) = L-aspartate 4-semialdehyde + NADPH + H(+) [RHEA:15761]
Step 4 of 5: homoserine kinase (EC 2.7.1.39). Genes: thrB (G4D64_02350, A0A6B3VXC3)
  L-homoserine + ATP = O-phospho-L-homoserine + ADP + H(+) [RHEA:13985]
Step 5 of 5: threonine synthase (EC 4.2.3.1). Genes: G4D64_02345 (A0A6B3VTU8)
  O-phospho-L-homoserine + H2O = L-threonine + phosphate [RHEA:10840]
